Molybdopterin biosynthesis in Mus caroli

Class: Cofactor biosynthesis. Proteins placed by automatic annotation (unreviewed entries).

Member: molybdopterin synthase (EC 2.8.1.12). Genes: Mocs2 (A0A6P5QW51)
  2 [molybdopterin-synthase sulfur-carrier protein]-C-terminal-Gly-aminoethanethioate + cyclic pyranopterin phosphate + H2O = molybdopterin + 2 [molybdopterin-synthase sulfur-carrier protein]-C-terminal Gly-Gly + 2 H(+) [RHEA:26333]
Member: molybdopterin molybdotransferase (EC 2.10.1.1); molybdopterin adenylyltransferase (EC 2.7.7.75). Genes: Gphn (A0A6P5QT03)
  adenylyl-molybdopterin + molybdate = Mo-molybdopterin + AMP + H(+) [RHEA:35047]
  molybdopterin + ATP + H(+) = adenylyl-molybdopterin + diphosphate [RHEA:31331]
Member: molybdopterin-synthase adenylyltransferase (EC 2.7.7.80); molybdopterin synthase sulfurtransferase (EC 2.8.1.11). Genes: Mocs3 (A0A6P5P1X2)
  [molybdopterin-synthase sulfur-carrier protein]-C-terminal Gly-Gly + ATP + H(+) = [molybdopterin-synthase sulfur-carrier protein]-C-terminal Gly-Gly-AMP + diphosphate [RHEA:43616]
  [molybdopterin-synthase sulfur-carrier protein]-C-terminal Gly-Gly-AMP + S-sulfanyl-L-cysteinyl-[cysteine desulfurase] + AH2 = [molybdopterin-synthase sulfur-carrier protein]-C-terminal-Gly-aminoethanethioate + L-cysteinyl-[cysteine desulfurase] + A + AMP + 2 H(+) [RHEA:48612]
Member: cyclic pyranopterin monophosphate synthase (EC 4.6.1.17); GTP 3',8-cyclase (EC 4.1.99.22). Genes: Mocs1 (A0A6P5NUU0)
  (8S)-3',8-cyclo-7,8-dihydroguanosine 5'-triphosphate = cyclic pyranopterin phosphate + diphosphate [RHEA:49580]
  GTP + AH2 + S-adenosyl-L-methionine = (8S)-3',8-cyclo-7,8-dihydroguanosine 5'-triphosphate + 5'-deoxyadenosine + L-methionine + A + H(+) [RHEA:49576]
